A KEGG organism pathway
Organism: Maniola jurtina (meadow brown) (Eukaryotes > Animals > Insects > Lepidoptera)
Projected from a reference pathway through KEGG orthologs, so not all of it need apply to this organism.

## Reactions
  5'-Deoxy-5-fluorocytidine => Doxifluridine (JP19/INN). 5'-Deoxy-5-fluorocytidine + H2O <=> 5'-Deoxy-5-fluorouridine + Ammonia (R08221, EC 3.5.4.5). Catalysed by cytidine deaminase: 123873872.
  Fluorouracil (JP19/USP/INN) => 5,6-Dihydro-5-fluorouracil. 5-FU + NADPH + H+ <=> 5,6-Dihydro-5-fluorouracil + NADP+ (R08226, EC 1.3.1.2). Catalysed by dihydropyrimidine dehydrogenase (NADP+): su(r) (123872109).
  5,6-Dihydro-5-fluorouracil => alpha-Fluoro-beta-ureidopropionic acid. 5,6-Dihydro-5-fluorouracil + H2O <=> alpha-Fluoro-beta-ureidopropionic acid (R08227, EC 3.5.2.2). Catalysed by dihydropyrimidinase: CRMP (123877386).
  alpha-Fluoro-beta-ureidopropionic acid => alpha-Fluoro-beta-alanine. alpha-Fluoro-beta-ureidopropionic acid + H2O <=> alpha-Fluoro-beta-alanine + CO2 + Ammonia (R08228, EC 3.5.1.6). Catalysed by beta-ureidopropionase: 123874239, 123874491, 123874492.
  Fluorouracil (JP19/USP/INN) <=> 5-Fluorouridine. 5-FU + alpha-D-Ribose 1-phosphate <=> 5-Fluorouridine + Orthophosphate (R08229, EC 2.4.2.3). Catalysed by uridine phosphorylase: 123865476, 123869814.
  5-Fluorouridine => 5-Fluorouridine monophosphate. 5-Fluorouridine + ATP <=> 5-Fluorouridine monophosphate + ADP (R08232, EC 2.7.1.48). Catalysed by uridine kinase: Uck (123864960), l(2)k01209 (123868074).
  5-Fluorouridine monophosphate => 5-Fluorouridine diphosphate. ATP + 5-Fluorouridine monophosphate <=> ADP + 5-Fluorouridine diphosphate (R11891, EC 2.7.4.14). Catalysed by UMP-CMP kinase: Dak1 (123876001).
  5-Fluorouridine diphosphate => 5-Fluorodeoxyuridine diphosphate. 5-Fluorodeoxyuridine diphosphate + Thioredoxin disulfide + H2O <=> 5-Fluorouridine diphosphate + Thioredoxin (R11893, EC 1.17.4.1). Catalysed by ribonucleoside-diphosphate reductase subunit M1: RnrL (123869539); ribonucleoside-diphosphate reductase subunit M2: RnrS (123874593).
  5-Fluorodeoxyuridine diphosphate => 5-Fluorodeoxyuridine triphosphate. ATP + 5-Fluorodeoxyuridine diphosphate <=> ADP + 5-Fluorodeoxyuridine triphosphate (R11895, EC 2.7.4.6). Catalysed by nucleoside-diphosphate kinase: awd (123864969), 123874103, nmdyn-D7 (123876022), 123876053.
  5-Fluorodeoxyuridine triphosphate => 5-Fluorodeoxyuridine monophosphate. 5-Fluorodeoxyuridine triphosphate + H2O <=> 5-Fluorodeoxyuridine monophosphate + Diphosphate (R11896, EC 3.6.1.23). Catalysed by dUTP diphosphatase: dUTPase (123876754).
  5-Fluorodeoxyuridine monophosphate => 5-Fluorodeoxyuridine diphosphate. ATP + 5-Fluorodeoxyuridine monophosphate <=> ADP + 5-Fluorodeoxyuridine diphosphate (R11892, EC 2.7.4.14). Catalysed by UMP-CMP kinase: Dak1.
  5-Fluorouridine diphosphate => 5-Fluorouridine triphosphate. ATP + 5-Fluorouridine diphosphate <=> ADP + 5-Fluorouridine triphosphate (R11894, EC 2.7.4.6). Catalysed by nucleoside-diphosphate kinase: awd, 123874103, nmdyn-D7, 123876053.
  Fluorouracil (JP19/USP/INN) => 5-Fluorouridine monophosphate. 5-FU + 5-Phospho-alpha-D-ribose 1-diphosphate <=> 5-Fluorouridine monophosphate + Diphosphate (R08231, EC 2.4.2.10). Catalysed by uridine monophosphate synthetase: r-l (123871893).
  Mercaptopurine (INN) => 6-Thiourate. 6-Mercaptopurine + 2 H2O + 2 Oxygen <=> 6-Thiourate + 2 Hydrogen peroxide (R08235, EC 1.17.3.2). Catalysed by xanthine dehydrogenase/oxidase: ry (123869419), Xdh2 (123869421), 123872921, 123872923, 123873115, 123873116, 123873117, 123873118, 123873119, 123873120, 123873121, 123873139, 123873140, 123873263, 123873299, 123873431.
  6-Thioinosine-5'-monophosphate => 6-Thioxanthine 5'-monophosphate. 6-Thioinosine-5'-monophosphate + NAD+ + H2O <=> 6-Thioxanthine 5'-monophosphate + NADH + H+ (R08240, EC 1.1.1.205). Catalysed by IMP dehydrogenase: ras (123865995).
  6-Thioxanthine 5'-monophosphate => 6-Thioguanosine monophosphate. 6-Thioxanthine 5'-monophosphate + ATP + L-Glutamine + H2O <=> 6-Thioguanosine monophosphate + AMP + Diphosphate + L-Glutamate (R08244, EC 6.3.5.2). Catalysed by GMP synthase (glutamine-hydrolysing): bur (123874066).
  6-Mercaptopurine ribonucleoside triphosphate => 6-Thioinosine-5'-monophosphate. 6-Mercaptopurine ribonucleoside triphosphate + H2O <=> 6-Thioinosine-5'-monophosphate + Diphosphate (R08243, EC 3.6.1.66). Catalysed by XTP/dITP diphosphohydrolase: 123868244.
  Hepatotoxins => R-S-Glutathione. Hepatotoxins + Glutathione <=> R-S-Glutathione (R11905, EC 2.5.1.18). Catalysed by glutathione S-transferase: 123864444, 123864446, 123864447, GSTe3 (123866749), 123868217, GSTo1 (123868218), 123868219, GSTd2 (123868937), 123868956, gfzf (123868958), GSTd1 (123869145), 123870012, GSTt1 (123872726), GSTe6 (123874573), 123875759, 123875931, 123875932, GSTo3 (123878841), 123879827.
  SN-38 => SN38 glucuronide. SN-38 + UDP-glucuronate <=> SN38 glucuronide + UDP (R08259, EC 2.4.1.17). Catalysed by glucuronosyltransferase: 123865041, 123865042, 123865278, 123865703, 123865704, 123865705, 123865706, 123865709, 123869371, 123869702, 123870807, 123872589, 123872590, UGT44A1 (123873276), 123873277, 123873278, UGT47A1 (123875030), Ada2b (123875324), 123876964, 123876965, 123876967, 123877105, 123878794, 123880111.
  SN38 glucuronide => SN-38. SN38 glucuronide + H2O <=> SN-38 + D-Glucuronate (R08260, EC 3.2.1.31). Catalysed by beta-glucuronidase: 123872822.

## Compounds on the reference map, across all species
NAD+; NADP+; R-S-Glutathione; 6-Mercaptopurine; 5-Fluorodeoxyuridine monophosphate; 6-Thioinosine-5'-monophosphate; Hydrazine; Fluoroacetate; Azathioprine; Isoniazid; Isonicotinic acid; Acetylhydrazine; N-Acetylisoniazid; Thioguanine; 5-FU; SN-38; SN38 glucuronide; 5-Fluorodeoxyuridine; Capecitabine; Tegafur; 5'-Deoxy-5-fluorouridine; Carmofur; APC; NPC; 6-Thiourate; 6-Methylmercaptopurine; 6-Methylthiopurine 5'-monophosphate ribonucleotide; 6-Mercaptopurine ribonucleoside 5'-diphosphate; 6-Mercaptopurine ribonucleoside triphosphate; 6-Thioxanthine 5'-monophosphate; 6-Thioguanosine monophosphate; 6-Methylthioguanosine monophosphate; 1-Methyl-4-nitroimidazole; N,N'-Diacetylhydrazine; Isonicotinylglycine; Isoniazid pyruvate; Isoniazid alpha-ketoglutaric acid; 5,6-Dihydro-5-fluorouracil; alpha-Fluoro-beta-ureidopropionic acid; alpha-Fluoro-beta-alanine; 5-Fluorouridine; 5-Fluorouridine monophosphate; 5'-Deoxy-5-fluorocytidine; Irinotecan; 5-Fluorouridine diphosphate; 5-Fluorouridine triphosphate; 5-Fluorodeoxyuridine diphosphate; 5-Fluorodeoxyuridine triphosphate; Isonicotinoyl radical; Hepatotoxins; Isonicotinoyl-NAD adduct; Isonicotinoyl-NADP adduct

This pathway is Drug metabolism - other enzymes - Maniola jurtina (meadow brown).
KEGG pathway mju00983
Class: Metabolism > Xenobiotics biodegradation and metabolism
